# Inositol phosphate metabolism - Mycolicibacterium rhodesiae
KEGG pathway mrh00562
Organism: Mycolicibacterium rhodesiae (Prokaryotes > Bacteria > Actinomycetota > Mycolicibacterium)
Projected from a reference pathway through KEGG orthologs, so not all of it need apply to this organism.
Class: Metabolism > Carbohydrate metabolism

[Reactions]
  1D-myo-Inositol 3-phosphate => myo-Inositol. 1D-myo-Inositol 3-phosphate + H2O <=> myo-Inositol + Orthophosphate (R01187, EC 3.1.3.25). Catalysed by myo-inositol-1(or 4)-monophosphatase: MycrhN_5217, MycrhN_5562.
  Inositol 1-phosphate => myo-Inositol. Inositol 1-phosphate + H2O <=> myo-Inositol + Orthophosphate (R01185, EC 3.1.3.25). Catalysed by myo-inositol-1(or 4)-monophosphatase: MycrhN_5217, MycrhN_5562.
  myo-Inositol <=> 2,4,6/3,5-Pentahydroxycyclohexanone. myo-Inositol + NAD+ <=> 2,4,6/3,5-Pentahydroxycyclohexanone + NADH + H+ (R01183, EC 1.1.1.18). Catalysed by myo-inositol 2-dehydrogenase / D-chiro-inositol 1-dehydrogenase: MycrhN_4158, MycrhN_4194.
  2,4,6/3,5-Pentahydroxycyclohexanone <=> 3D-3,5/4-Trihydroxycyclohexane-1,2-dione. 2,4,6/3,5-Pentahydroxycyclohexanone <=> 3D-3,5/4-Trihydroxycyclohexane-1,2-dione + H2O (R02782, EC 4.2.1.44). Catalysed by inosose dehydratase: MycrhN_4159, MycrhN_4193.
  3D-3,5/4-Trihydroxycyclohexane-1,2-dione => 5-Deoxy-D-glucuronate. 3D-3,5/4-Trihydroxycyclohexane-1,2-dione + H2O <=> 5-Deoxy-D-glucuronate (R08603, EC 3.7.1.22). Catalysed by 3D-(3,5/4)-trihydroxycyclohexane-1,2-dione acylhydrolase (decyclizing): MycrhN_4160.
  5-Deoxy-D-glucuronate <=> 2-Deoxy-5-keto-D-gluconic acid (R08503, EC 5.3.1.30). Catalysed by 5-deoxy-glucuronate isomerase: MycrhN_4161.
  2-Deoxy-5-keto-D-gluconic acid => 2-Deoxy-5-keto-D-gluconic acid 6-phosphate. 2-Deoxy-5-keto-D-gluconic acid + ATP <=> 2-Deoxy-5-keto-D-gluconic acid 6-phosphate + ADP (R05661, EC 2.7.1.92). Catalysed by 5-dehydro-2-deoxygluconokinase: MycrhN_4163.
  3-Oxopropanoate => Acetyl-CoA. 3-Oxopropanoate + CoA + NAD+ <=> Acetyl-CoA + CO2 + NADH + H+ (R00705, EC 1.2.1.18, 1.2.1.27). Catalysed by malonate-semialdehyde dehydrogenase (acetylating) / methylmalonate-semialdehyde dehydrogenase: MycrhN_0639, MycrhN_4156.
  3-Oxopropanoate => Acetyl-CoA. 3-Oxopropanoate + CoA + NADP+ <=> Acetyl-CoA + CO2 + NADPH + H+ (R00706, EC 1.2.1.18). Catalysed by malonate-semialdehyde dehydrogenase (acetylating) / methylmalonate-semialdehyde dehydrogenase: MycrhN_0639, MycrhN_4156.
  Glycerone phosphate => D-Glyceraldehyde 3-phosphate. D-Glyceraldehyde 3-phosphate <=> Glycerone phosphate (R01015, EC 5.3.1.1). Catalysed by triosephosphate isomerase (TIM): MycrhN_5332.
  1D-myo-Inositol 3-phosphate => 1-Phosphatidyl-1D-myo-inositol 3-phosphate. 1D-myo-Inositol 3-phosphate + CDP-diacylglycerol <=> 1-Phosphatidyl-1D-myo-inositol 3-phosphate + CMP (R13328, EC 2.7.8.-). Catalysed by phosphatidylinositol phosphate synthase: MycrhN_5492.
  myo-Inositol 4-phosphate => myo-Inositol. myo-Inositol 4-phosphate + H2O <=> myo-Inositol + Orthophosphate (R01186, EC 3.1.3.25). Catalysed by myo-inositol-1(or 4)-monophosphatase: MycrhN_5217, MycrhN_5562.
  D-Glucose 6-phosphate <=> 1D-myo-Inositol 3-phosphate (R07324, EC 5.5.1.4). Catalysed by myo-inositol-1-phosphate synthase: MycrhN_1783.
  1D-chiro-Inositol <=> 1-Keto-D-chiro-inositol. 1D-chiro-Inositol + NAD+ <=> 1-Keto-D-chiro-inositol + NADH + H+ (R09951, EC 1.1.1.369). Catalysed by myo-inositol 2-dehydrogenase / D-chiro-inositol 1-dehydrogenase: MycrhN_4158, MycrhN_4194.
